Pathway: Atrazine degradation - Novosphingobium olei
KEGG pathway nol00791
Organism: Novosphingobium olei (Prokaryotes > Bacteria > Alphaproteobacteria > Novosphingobium)
Projected from a reference pathway through KEGG orthologs, so not all of it need apply to this organism.
Only part of this genome's gene assignments is listed here.
Class: Metabolism > Xenobiotics biodegradation and metabolism

Reactions
* Urea => Urea-1-carboxylate. ATP + Urea + HCO3- <=> ADP + Orthophosphate + Urea-1-carboxylate (R00774, EC 6.3.4.6). Catalysed by urea/guanidine carboxylase: uca (NSDW_06970).
* Urea-1-carboxylate => CO2. Urea-1-carboxylate + H2O <=> 2 CO2 + 2 Ammonia (R00005, EC 3.5.1.54). Catalysed by allophanate hydrolase: atzF (NSDW_06960).
* ATP + Guanidine + HCO3- <=> ADP + Orthophosphate + Carboxyguanidine (R13626, EC 6.3.4.26). Catalysed by urea/guanidine carboxylase: uca.
* Carboxyguanidine + H2O <=> Urea-1-carboxylate + Ammonia (R13628, EC 3.5.1.140). Catalysed by carboxyguanidine deiminase: NSDW_06990.
